Organism: Thauera linaloolentis 47Lol = DSM 12138. Proteins placed by automatic annotation (unreviewed entries).

Sub-pathway: phosphatidylethanolamine from CDP-diacylglycerol
Step 2 of 2: phosphatidylserine decarboxylase (EC 4.1.1.65). Genes: psd (C666_12755, N6XXV1)
  a 1,2-diacyl-sn-glycero-3-phospho-L-serine + H(+) = a 1,2-diacyl-sn-glycero-3-phosphoethanolamine + CO2 [RHEA:20828]

Pathway: phosphatidylethanolamine biosynthesis (phospholipid metabolism) in Thauera linaloolentis 47Lol = DSM 12138.
